# Vesicle trafficking > post-Golgi trafficking > target membrane fusion > membrane fusion complexes > Qb-type SNARE components > Sec20-group component

Organism: Eucalyptus grandis
Source: MapMan bin assignment (PLAZA 5.0)

Genes assigned to this bin (2):
- LOC104424543 (uncharacterized LOC104424543)
- LOC104452694 (uncharacterized LOC104452694)

Identifier: 22.3.5.1.2.5
Parent bin: Vesicle trafficking > post-Golgi trafficking > target membrane fusion > membrane fusion complexes > Qb-type SNARE components
